A KEGG organism pathway
Organism: Nordella sp. HKS 07 (Prokaryotes > Bacteria > Alphaproteobacteria > Nordella)
Projected from a reference pathway through KEGG orthologs, so not all of it need apply to this organism.

## Reaction sequence 1
(1) 3-Phospho-D-glycerate <=> 3-Phosphonooxypyruvate. 3-Phospho-D-glycerate + NAD+ <=> 3-Phosphonooxypyruvate + NADH + H+ (R01513, EC 1.1.1.95). Catalysed by D-3-phosphoglycerate dehydrogenase / 2-oxoglutarate reductase: G5V57_03300, G5V57_07825, G5V57_32770.
(2) 3-Phosphonooxypyruvate <=> O-Phospho-L-serine. O-Phospho-L-serine + 2-Oxoglutarate <=> 3-Phosphonooxypyruvate + L-Glutamate (R04173, EC 2.6.1.52). Catalysed by phosphoserine aminotransferase: G5V57_03305.
(3) O-Phospho-L-serine => L-Serine. O-Phospho-L-serine + H2O <=> L-Serine + Orthophosphate (R00582, EC 3.1.3.3). Catalysed by phosphoserine phosphatase: serB (G5V57_31780).

## Reaction sequence 2
(1) Choline => Betaine aldehyde. Choline + Acceptor <=> Betaine aldehyde + Reduced acceptor (R01025, EC 1.1.99.1). Catalysed by choline dehydrogenase: betA (G5V57_04230).
(2) Betaine aldehyde => Betaine. Betaine aldehyde + NAD+ + H2O <=> Betaine + NADH + 2 H+ (R02565, EC 1.2.1.8). Catalysed by betaine-aldehyde dehydrogenase: G5V57_09720. Alternatively: Betaine aldehyde + NADP+ + H2O <=> Betaine + NADPH + 2 H+ (R02566, EC 1.2.1.8). Catalysed by betaine-aldehyde dehydrogenase: G5V57_09720.

## Reaction sequence 3
(1) Glycine + Lipoylprotein <=> [Protein]-S8-aminomethyldihydrolipoyllysine + CO2 (R03425, EC 1.4.4.2). Catalysed by glycine cleavage system P protein (glycine dehydrogenase): gcvP (G5V57_16540).
(2) [Protein]-S8-aminomethyldihydrolipoyllysine + Tetrahydrofolate <=> Dihydrolipoylprotein + 5,10-Methylenetetrahydrofolate + Ammonia (R04125, EC 2.1.2.10). Catalysed by glycine cleavage system T protein (aminomethyltransferase): gcvT (G5V57_16530), G5V57_22960.
(3) Dihydrolipoylprotein => Lipoylprotein. Dihydrolipoylprotein + NAD+ <=> Lipoylprotein + NADH + H+ (R03815, EC 1.8.1.4). Catalysed by dihydrolipoyl dehydrogenase: G5V57_09600, lpdA (G5V57_27570).
(4) From the substrate of step 2: Glycine + Tetrahydrofolate => Ammonia + 5,10-Methylenetetrahydrofolate. Glycine + Tetrahydrofolate + NAD+ <=> 5,10-Methylenetetrahydrofolate + Ammonia + CO2 + NADH + H+ (R01221, EC 1.4.1.27). Catalysed by glycine cleavage system P protein (glycine dehydrogenase): gcvP; dihydrolipoyl dehydrogenase: G5V57_09600, lpdA; glycine cleavage system T protein (aminomethyltransferase): gcvT, G5V57_22960; glycine cleavage system H protein: gcvH (G5V57_16535).

## Reaction sequence 4 (genes listed for only part of it)
(1) L-Aspartate => 4-Phospho-L-aspartate. ATP + L-Aspartate <=> ADP + 4-Phospho-L-aspartate (R00480, EC 2.7.2.4). Catalysed by aspartate kinase: G5V57_04850, G5V57_33290.
(2) 4-Phospho-L-aspartate => L-Aspartate 4-semialdehyde. L-Aspartate 4-semialdehyde + Orthophosphate + NADP+ <=> 4-Phospho-L-aspartate + NADPH + H+ (R02291, EC 1.2.1.11). Catalysed by aspartate-semialdehyde dehydrogenase: G5V57_10485.
(3) L-Aspartate 4-semialdehyde <=> L-Homoserine. L-Homoserine + NAD+ <=> L-Aspartate 4-semialdehyde + NADH + H+ (R01773, EC 1.1.1.3). Catalysed by homoserine dehydrogenase: G5V57_30880. Alternatively: L-Homoserine + NADP+ <=> L-Aspartate 4-semialdehyde + NADPH + H+ (R01775, EC 1.1.1.3). Catalysed by homoserine dehydrogenase: G5V57_30880.
(4) L-Homoserine => O-Phospho-L-homoserine. Reaction R01771. No gene is listed for this step.
(5) O-Phospho-L-homoserine => L-Threonine. O-Phospho-L-homoserine + H2O <=> L-Threonine + Orthophosphate (R01466, EC 4.2.3.1). Catalysed by threonine synthase: G5V57_02055, G5V57_16475.

## Reaction sequence 5 (genes listed for only part of it)
(1) Betaine => N,N-Dimethylglycine. Reaction R13016. No gene is listed for this step.
(2) N,N-Dimethylglycine => Sarcosine. N,N-Dimethylglycine + Tetrahydrofolate + Electron-transferring flavoprotein <=> Sarcosine + 5,10-Methylenetetrahydrofolate + Reduced electron-transferring flavoprotein (R01565, EC 1.5.8.4). Catalysed by dimethylglycine dehydrogenase: G5V57_01050, G5V57_25045, G5V57_32635.
(3) Sarcosine => Glycine. Sarcosine + H2O + Oxygen <=> Glycine + Formaldehyde + Hydrogen peroxide (R00610, EC 1.5.3.1). Catalysed by sarcosine oxidase: G5V57_10120; sarcosine oxidase, subunit alpha: G5V57_19180, G5V57_32650; sarcosine oxidase, subunit beta: G5V57_19190, G5V57_32640; sarcosine oxidase, subunit delta: G5V57_19185, G5V57_32645; sarcosine oxidase, subunit gamma: G5V57_19175, G5V57_32655. Alternatively: Sarcosine + Tetrahydrofolate + Oxygen <=> Glycine + 5,10-Methylenetetrahydrofolate + Hydrogen peroxide (R12967, EC 1.5.3.24). Catalysed by sarcosine oxidase, subunit alpha: G5V57_19180, G5V57_32650; sarcosine oxidase, subunit beta: G5V57_19190, G5V57_32640; sarcosine oxidase, subunit delta: G5V57_19185, G5V57_32645; sarcosine oxidase, subunit gamma: G5V57_19175, G5V57_32655.
(4) Glycine <=> L-Serine. 5,10-Methylenetetrahydrofolate + Glycine + H2O <=> Tetrahydrofolate + L-Serine (R00945, EC 2.1.2.1). Catalysed by glycine hydroxymethyltransferase: G5V57_26045, G5V57_29085.
(5) L-Serine => Pyruvate. L-Serine <=> Pyruvate + Ammonia (R00220, EC 4.3.1.19). Catalysed by threonine dehydratase: eutB (G5V57_08435), G5V57_10475, G5V57_22070, G5V57_24775, G5V57_24865, G5V57_25975, G5V57_28850, G5V57_31260.

## Reaction sequence 6 (genes listed for only part of it)
(1) Ectoine => N(alpha)-Acetyl-L-2,4-diaminobutyrate. Ectoine + H2O <=> N(alpha)-Acetyl-L-2,4-diaminobutyrate (R09800, EC 3.5.4.44). Catalysed by ectoine hydrolase: G5V57_08425, G5V57_30425.
(2) N(alpha)-Acetyl-L-2,4-diaminobutyrate => L-2,4-Diaminobutanoate. N(alpha)-Acetyl-L-2,4-diaminobutyrate + H2O <=> L-2,4-Diaminobutanoate + Acetate (R09801, EC 3.5.1.125). Catalysed by N2-acetyl-L-2,4-diaminobutanoate deacetylase: G5V57_02545, G5V57_19980, G5V57_20165, G5V57_24780.
(3) L-2,4-Diaminobutanoate => L-Aspartate 4-semialdehyde. L-Glutamate + L-Aspartate 4-semialdehyde <=> 2-Oxoglutarate + L-2,4-Diaminobutanoate (R06977, EC 2.6.1.76). Catalysed by L-2,4-diaminobutyrate transaminase: G5V57_22615.
(4) L-Aspartate 4-semialdehyde => L-Aspartate. Reaction R09805. No gene is listed for this step.

## Further reactions
- 5-Hydroxyectoine <=> (2S,3S)-2-Acetamido-3-hydroxy-4-aminobutyrate. 5-Hydroxyectoine + H2O <=> (2S,3S)-2-Acetamido-3-hydroxy-4-aminobutyrate (R13638, EC 3.5.4.44). Catalysed by ectoine hydrolase: G5V57_08425, G5V57_30425.
- (2S,3S)-2-Acetamido-3-hydroxy-4-aminobutyrate => 4-Amino-L-allothreonine. (2S,3S)-2-Acetamido-3-hydroxy-4-aminobutyrate + H2O <=> 4-Amino-L-allothreonine + Acetate (R13639, EC 3.5.1.125). Catalysed by N2-acetyl-L-2,4-diaminobutanoate deacetylase: G5V57_02545, G5V57_19980, G5V57_20165, G5V57_24780.
- L-Threonine <=> Glycine. L-Threonine <=> Glycine + Acetaldehyde (R00751, EC 4.1.2.48). Catalysed by threonine aldolase: G5V57_03870.
- Glycine <=> L-2-Amino-3-oxobutanoic acid. Acetyl-CoA + Glycine <=> CoA + L-2-Amino-3-oxobutanoic acid (R00371, EC 2.3.1.29). Catalysed by glycine C-acetyltransferase: kbl (G5V57_27575).
- Aminoacetone => Methylglyoxal. Aminoacetone + H2O + Oxygen <=> Methylglyoxal + Ammonia + Hydrogen peroxide (R02529, EC 1.4.3.4). Catalysed by monoamine oxidase: G5V57_07705, G5V57_31810.
- Glycine <=> Glyoxylate. Glycine + 2-Oxoglutarate <=> Glyoxylate + L-Glutamate (R00372, EC 2.6.1.44). Catalysed by alanine-glyoxylate transaminase / (R)-3-amino-2-methylpropionate-pyruvate transaminase: G5V57_29550; alanine-glyoxylate transaminase / serine-glyoxylate transaminase / serine-pyruvate transaminase: G5V57_13000.
- Glycine => 5-Aminolevulinate. Succinyl-CoA + Glycine <=> 5-Aminolevulinate + CoA + CO2 (R00830, EC 2.3.1.37). Catalysed by 5-aminolevulinate synthase: hemA (G5V57_26035).
- Glycine <=> L-Allothreonine. L-Allothreonine <=> Glycine + Acetaldehyde (R06171, EC 4.1.2.48). Catalysed by threonine aldolase: G5V57_03870.
- L-Threonine => 2-Oxobutanoate. L-Threonine <=> 2-Oxobutanoate + Ammonia (R00996, EC 4.3.1.19). Catalysed by threonine dehydratase: eutB, G5V57_10475, G5V57_22070, G5V57_24775, G5V57_24865, G5V57_25975, G5V57_28850, G5V57_31260.
- L-Threonine => L-2-Amino-3-oxobutanoic acid. L-Threonine + NAD+ <=> L-2-Amino-3-oxobutanoic acid + NADH + H+ (R01465, EC 1.1.1.103). Catalysed by threonine 3-dehydrogenase: tdh (G5V57_27580).
- L-Serine <=> Hydroxypyruvate. L-Serine + Pyruvate <=> Hydroxypyruvate + L-Alanine (R00585, EC 2.6.1.51). Catalysed by alanine-glyoxylate transaminase / serine-glyoxylate transaminase / serine-pyruvate transaminase: G5V57_13000.
- L-Serine <=> Glycine. L-Serine + Glyoxylate <=> Hydroxypyruvate + Glycine (R00588, EC 2.6.1.45). Catalysed by alanine-glyoxylate transaminase / serine-glyoxylate transaminase / serine-pyruvate transaminase: G5V57_13000.
- L-Serine => Phosphatidylserine. CDP-diacylglycerol + L-Serine <=> CMP + Phosphatidylserine (R01800, EC 2.7.8.8). Catalysed by CDP-diacylglycerol---serine O-phosphatidyltransferase: G5V57_22040, pssA (G5V57_22735).
- L-Serine => L-Tryptophan. L-Serine + Indoleglycerol phosphate <=> L-Tryptophan + D-Glyceraldehyde 3-phosphate + H2O (R02722, EC 4.2.1.20). Catalysed by tryptophan synthase alpha chain: G5V57_13765; tryptophan synthase beta chain: trpB (G5V57_13770).
- D-Glycerate <=> Hydroxypyruvate. D-Glycerate + NAD+ <=> Hydroxypyruvate + NADH + H+ (R01388, EC 1.1.1.81). Catalysed by glyoxylate/hydroxypyruvate reductase: G5V57_04400, G5V57_14590.
- D-Glycerate <=> Hydroxypyruvate. D-Glycerate + NADP+ <=> Hydroxypyruvate + NADPH + H+ (R01392, EC 1.1.1.79, 1.1.1.81). Catalysed by glyoxylate/hydroxypyruvate reductase: G5V57_04400, G5V57_14590.
- D-Glycerate => 2-Phospho-D-glycerate. D-Glycerate + ATP <=> 2-Phospho-D-glycerate + ADP (R08572, EC 2.7.1.165). Catalysed by glycerate 2-kinase: G5V57_32990.
- 2-Phospho-D-glycerate <=> 3-Phospho-D-glycerate (R01518, EC 5.4.2.11). Catalysed by 2,3-bisphosphoglycerate-dependent phosphoglycerate mutase: G5V57_14265.

This pathway is Glycine, serine and threonine metabolism - Nordella sp. HKS 07.
KEGG pathway noh00260
Class: Metabolism > Amino acid metabolism

## Modules complete in this genome
- Serine biosynthesis, glycerate-3P => serine (M00020)
- Betaine biosynthesis, choline => betaine (M00555)
- Glycine cleavage system (M00621)
